A KEGG organism pathway
Organism: Candidatus Pantoea soli (Prokaryotes > Bacteria > Enterobacteria > Pantoea)
Derived from the reference map by orthology, which does not show that the pathway is active here.

Interactions and regulation (reference wiring, genes placed by orthology)
  Key: -> activation, -| inhibition, => induced expression, =| repressed expression, --- binding, -+- dissociation, ..> indirect effect, -/- lost interaction, ... state change.
  Orthophosphate is linked to phoR (relation type not given)
  phoR -> phoB (phosphorylation)
  phoB => D8B20_10110 [ALP]
  Magnesium cation is linked to phoQ (relation type not given)
  phoQ -> phoP/D8B20_20450 [phoP] (phosphorylation)
  Polymyxin B is linked to phoQ (relation type not given)
  Potassium cation is linked to envZ (relation type not given)
  envZ -> D8B20_16110 [ompR] (phosphorylation)
  D8B20_16110 [ompR] => ompC; ompC/D8B20_07480 [ompF]
  D-Glucose 6-phosphate is linked to D8B20_04940 [uhpC] (relation type not given)
  rstB -> rstA (phosphorylation)
  cpxA -> cpxR (phosphorylation)
  cpxR => degP; mzrA
  mzrA -> envZ
  D-Glucose is linked to the complex of rcsC + rcsF (relation type not given)
  the complex of rcsC + rcsF -> rcsD (phosphorylation)
  rcsD -> the complex of rcsA + rcsB/D8B20_14370 [rcsB]/D8B20_14935 [rcsB] (phosphorylation)
  sdiA -> uvrY
  csrA => barA
  barA -> uvrY (phosphorylation)
  Fe3+ is linked to pmrB (relation type not given)
  pmrB -> D8B20_02135 [basR] (phosphorylation)
  D8B20_02135 [basR] => D8B20_18350 [arnB]/D8B20_20985 [arnB]
  Copper is linked to D8B20_21025 [cusS] (relation type not given)
  D8B20_21025 [cusS] -> D8B20_21020 [cusR] (phosphorylation)
  baeS -> baeR (phosphorylation)
  baeR => D8B20_11175 [mdtD]; acrD
  baeR =| mdtA/D8B20_21010 [mdtA]; mdtB/D8B20_13890 [mdtB]/D8B20_21015 [mdtB]; mdtC/D8B20_13885 [mdtC]
  D8B20_05460 [evgS]/D8B20_14365 [evgS]/D8B20_14940 [evgS] -> D8B20_14540 [evgA]/D8B20_14945 [evgA] (phosphorylation)
  D8B20_05465 [fimZ] => D8B20_08565 [ampC]
  Potassium cation -> kdbD
  kdbD -> kdpE (phosphorylation)
  kdpE => kdpA; kdpB; kdpC; D8B20_16420 [kdpF]
  Ubiquinone/Menaquinone/2-Demethylmenaquinone -| arcB
  arcB -> arcA (phosphorylation)
  D8B20_11890 [tctE] -> tctD (phosphorylation)
  tctD => D8B20_11910 [tctA]; D8B20_11905 [tctB]; D8B20_11900 [tctC]
  Fumarate is linked to dcuS (relation type not given)
  dcuS -> dcuR (phosphorylation)
  Pyruvate -> D8B20_12125 [pyrS]
  D8B20_12125 [pyrS] -> D8B20_12130 [pyrR] (phosphorylation)
  D8B20_12130 [pyrR] => D8B20_12075 [oxlT]

Genes
  phoR (D8B20_04355): two-component system sensor histidine kinase PhoR [K07636; EC 2.7.13.3]
  phoB (D8B20_04350): phosphate regulon transcriptional regulator PhoB [K07657]
  D8B20_10110: alkaline phosphatase [K01077; EC 3.1.3.1]
  D8B20_04360: PstS family phosphate ABC transporter substrate-binding protein [K02040]
  pstS (D8B20_17400): phosphate ABC transporter substrate-binding protein PstS [K02040]
  phoQ (D8B20_07095): two-component system sensor histidine kinase PhoQ [K07637; EC 2.7.13.3]
  phoP (D8B20_07100): two-component system response regulator PhoP [K07660]
  D8B20_20450: response regulator [K07660]
  envZ (D8B20_16105): two-component system sensor histidine kinase EnvZ [K07638; EC 2.7.13.3]
  D8B20_16110: DNA-binding response regulator [K07659]
  ompC (D8B20_11575): porin [K09475]
  ompC (D8B20_06340): porin [K09476]
  D8B20_07480: porin OmpC [K09476]
  cpxA (D8B20_16885): two-component system sensor histidine kinase CpxA [K07640; EC 2.7.13.3]
  cpxR (D8B20_16880): DNA-binding transcriptional regulator CpxR [K07662]
  mzrA (D8B20_15015): EnvZ/OmpR regulon moderator MzrA [K25864]
  rstB (D8B20_08855): two-component system sensor histidine kinase RstB [K07639; EC 2.7.13.3]
  rstA (D8B20_08850): two-component system response regulator RstA [K07661]
  degP (D8B20_03610): serine endoprotease DegP [K04771; EC 3.4.21.107]
  baeS (D8B20_11180): two-component system sensor histidine kinase BaeS [K07642; EC 2.7.13.3]
  baeR (D8B20_11185): two-component system response regulator BaeR [K07664]
  mdtA (D8B20_11160): MdtA/MuxA family multidrug efflux RND transporter periplasmic adaptor subunit [K07799]
  mdtA (D8B20_13895): MdtA/MuxA family multidrug efflux RND transporter periplasmic adaptor subunit [K07799]
  D8B20_21010: efflux RND transporter periplasmic adaptor subunit [K07799]
  mdtB (D8B20_11165): MdtB/MuxB family multidrug efflux RND transporter permease subunit [K07788]
  D8B20_13890: multidrug transporter subunit MdtC [K07788]
  D8B20_21015: efflux RND transporter permease subunit [K07788]
  mdtC (D8B20_11170): multidrug transporter subunit MdtC [K07789]
  D8B20_13885: multidrug transporter subunit MdtC [K07789]
  D8B20_11175: DHA2 family efflux MFS transporter permease subunit [K18326]
  acrD (D8B20_12445): multidrug efflux RND transporter permease AcrD [K18324]
  pmrB (D8B20_02130): two-component system sensor histidine kinase PmrB [K07643; EC 2.7.13.3]
  D8B20_02135: response regulator [K07771]
  D8B20_18350: UDP-4-amino-4-deoxy-L-arabinose aminotransferase [K07806; EC 2.6.1.87]
  D8B20_20985: UDP-4-amino-4-deoxy-L-arabinose aminotransferase [K07806; EC 2.6.1.87]
  D8B20_21025: HAMP domain-containing protein [K07644; EC 2.7.13.3]
  D8B20_21020: response regulator [K07665]
  flhD (D8B20_07410): flagellar transcriptional regulator FlhD [K02403]
  flhC (D8B20_07415): flagellar transcriptional regulator FlhC [K02402]
  D8B20_04070: flagellin [K02406]
  D8B20_10340: flagellin FliC [K02406]
  D8B20_10345: flagellin FliC [K02406]
  D8B20_10350: flagellin FliC [K02406]
  D8B20_10305: RNA polymerase sigma factor FliA [K02405]
  motA (D8B20_07420): flagellar motor stator protein MotA [K02556]
  kdbD (D8B20_16400): two-component system sensor histidine kinase KdbD [K07646; EC 2.7.13.3]
  kdpE (D8B20_05260): two-component system response regulator KdpE [K07667]
  kdpA (D8B20_16415): potassium-transporting ATPase subunit KdpA [K01546]
  kdpB (D8B20_16410): K(+)-transporting ATPase subunit [K01547; EC 7.2.2.6]
  kdpC (D8B20_16405): potassium-transporting ATPase subunit KdpC [K01548]
  D8B20_16420: K(+)-transporting ATPase subunit F [K01545]
  arcB (D8B20_01940): aerobic respiration two-component sensor histidine kinase ArcB [K07648; EC 2.7.13.3]
  arcA (D8B20_03010): two-component system response regulator ArcA [K07773]
  D8B20_11890: sensor histidine kinase [K07649; EC 2.7.13.3]
  tctD (D8B20_11895): transcriptional regulator TctD [K07774]
  D8B20_11910: tripartite tricarboxylate transporter permease [K07793]
  D8B20_11905: tripartite tricarboxylate transporter TctB family protein [K07794]
  D8B20_11900: tripartite tricarboxylate transporter substrate binding protein [K07795]
  dnaA (D8B20_00005): chromosomal replication initiator protein DnaA [K02313]
  D8B20_02125: TonB-dependent siderophore receptor [K19611]
  D8B20_17910: TonB-dependent siderophore receptor [K19611]
  dcuS (D8B20_07285): two-component system sensor histidine kinase DcuS [K07701; EC 2.7.13.3]
  dcuR (D8B20_07280): two-component system response regulator DcuR [K07703]
  D8B20_11295: NAD-dependent malic enzyme [K00027; EC 1.1.1.38]
  D8B20_12125: sensor histidine kinase [K27884; EC 2.7.13.3]
  D8B20_12130: DNA-binding response regulator [K27885]
  D8B20_12075: MFS transporter [K08177]
  D8B20_04940: MFS transporter [K07783]
  rcsF (D8B20_03775): Rcs stress response system protein RcsF [K06080]
  rcsC (D8B20_11595): two-component system sensor histidine kinase RcsC [K07677; EC 2.7.13.3]
  rcsD (D8B20_11585): phosphotransferase RcsD [K07676; EC 2.7.13.3]
  rcsA (D8B20_10510): transcriptional regulator RcsA [K07781]
  rcsB (D8B20_11590): transcriptional regulator RcsB [K07687]
  D8B20_14370: DNA-binding response regulator [K07687]
  D8B20_14935: DNA-binding response regulator [K07687]
  barA (D8B20_13640): two-component sensor histidine kinase BarA [K07678; EC 2.7.13.3]
  uvrY (D8B20_06635): two-component system response regulator UvrY [K07689]
  sdiA (D8B20_06620): transcriptional regulator SdiA [K07782]
  csrA (D8B20_13350): carbon storage regulator [K03563]
  D8B20_05460: response regulator [K07679; EC 2.7.13.3]
  D8B20_14365: response regulator [K07679; EC 2.7.13.3]
  D8B20_14940: response regulator [K07679; EC 2.7.13.3]
  D8B20_14540: DNA-binding response regulator [K07690]
  D8B20_14945: DNA-binding response regulator [K07690]
  D8B20_05465: DNA-binding response regulator [K07688]
  D8B20_08565: beta-lactamase [K01467; EC 3.5.2.6]

Name of this pathway: Two-component system - Candidatus Pantoea soli
KEGG pathway pdis02020
Class: Environmental Information Processing > Signal transduction
